Organism: Acinetobacter nectaris CIP 110549. Proteins placed by automatic annotation (unreviewed entries).

Sub-pathway: FMN from riboflavin (ATP route)
Step 1 of 1: riboflavin kinase (EC 2.7.1.26); FAD synthase (EC 2.7.7.2). Genes: P256_01705 (V2TM02)
  riboflavin + ATP = FMN + ADP + H(+) [RHEA:14357]
  FMN + ATP + H(+) = FAD + diphosphate [RHEA:17237]

Pathway: FMN biosynthesis (cofactor biosynthesis) in Acinetobacter nectaris CIP 110549.
